Transcriptional regulation by RUNX2

Organism: Danio rerio
Source: Reactome R-DRE-8878166

Inferred computationally, by protein orthology, from the curated human pathway; names of forms and residue numbers follow that pathway's proteins.

Evidence (PubMed): 18438928, 16115867, 25592647, 15107406, 10816326, 18767962, 9794229, 15703179, 24924170, 11857736, 10911365, 12434152, 11230154, 22189423, 7891679, 23403054, 17142326, 10572046, 26404249, 11545733, 19179305, 9182762, 16000302, 21931630, 10215629, 22189971, 12000792, 15030764, 27317874, 21913213, 18625716, 22422618, 26967290, 24479521, 23389849, 12434156, 27272193, 26060017, 19020999

Part of: Generic Transcription Pathway
Sub-pathways:
- RUNX2 regulates bone development
- Regulation of RUNX2 expression and activity

Steps (the source gives no order; links and order are inferred where one step's product is used by another):

Step 1: PPM1D dephosphorylates RUNX2
Inputs: H2O + p-S432-RUNX2:CBFB
Outputs: PPi + RUNX2:CBFB
Compartment: nucleoplasm
Enzyme or catalyst: ppm1db, protein serine/threonine kinase activity (EC 2.7.11.-)
Where:
  p-S432-RUNX2:CBFB = complex of p-S432-RUNX2, CBFB
  p-S432-RUNX2 = any of p-S432-RUNX2-P1 (runx2a), p-S418-RUNX2-P2 (runx2a)
  p-S432-RUNX2-P1 (runx2a): with O-phospho-L-serine at 432
  p-S418-RUNX2-P2 (runx2a): with O-phospho-L-serine at 418
  RUNX2:CBFB = complex of RUNX2, CBFB
  RUNX2 = any of RUNX2-P1 (runx2a), RUNX2-P2 (runx2a)
Evidence (PubMed): 22544321, 22065775
Followed by: step 2, step 3

Step 2: CDK4 phosphorylates RUNX2
Inputs: RUNX2:CBFB + ATP
Outputs: ADP + p-S451-RUNX2:CBFB
Compartment: nucleoplasm
Enzyme or catalyst: CDK4:CCND1, cyclin-dependent protein serine/threonine kinase activity (active unit: CDK4) (EC 2.7.11.22)
Where:
  p-S451-RUNX2:CBFB = complex of p-S451-RUNX2, CBFB
  p-S451-RUNX2 = any of p-S465-RUNX2-P1 (runx2a), p-S451-RUNX2-P2 (runx2a)
  p-S465-RUNX2-P1 (runx2a): with O-phospho-L-serine at 465
  p-S451-RUNX2-P2 (runx2a): with O-phospho-L-serine at 451
  CDK4:CCND1 = complex of CDK4, CCND1
Evidence (PubMed): 19351720, 21913213, 12231506, 21984813, 16613857
Follows, from another pathway: Formation of CDK4/6:CCND complexes (in Cyclin D associated events in G1)

Step 3: CDK1 phosphorylates RUNX2
Inputs: RUNX2:CBFB + ATP
Outputs: ADP + p-S451-RUNX2:CBFB
Compartment: nucleoplasm
Enzyme or catalyst: CCNB1:p-T161-CDK1, cyclin-dependent protein serine/threonine kinase activity (EC 2.7.11.22)
Where:
  CCNB1:p-T161-CDK1 = complex of p-T161-CDK1 (cdk1), CCNB1
  p-T161-CDK1 (cdk1): with O-phospho-L-threonine at 161
Evidence (PubMed): 16407259, 17171635
Follows, from another pathway: Dephosphorylation of nuclear Cyclin B1:phospho-Cdc2 (Thr 14, Tyr15) complexes by Cdc25 phosphatases (in Cyclin A/B1/B2 associated events during G2/M transition)

Step 4: RUNX2 binds SOX9
Inputs: RUNX2 + sox9a
Outputs: RUNX2:SOX9
Compartment: nucleoplasm
Where:
  RUNX2:SOX9 = complex of RUNX2, sox9a
Evidence (PubMed): 17142326

Genes (sub-pathways included) (47): A0A0N4SUD2, A8E7N8, adrm1, ar, cbfb, ccnb1, ccnd1, cdk1, cdk4, cul1a, ppm1db, psma1, psma2a, psma2b, psma3, psma4, psma5, psma6a, psmb1, psmb13a, psmb2, psmb3, psmb5, psmb6, psmc1a, psmc2, psmc3, psmc4, psmc5, psmc6, psmd1, psmd11b, psmd12, psmd13, psmd14, psmd3, psmd6, psmd7, psmd8, rbx1, rps27a, runx2a, skp1, sox9a, uba52, ubc, zgc:77262